UDP-N-acetyl-alpha-D-glucosamine biosynthesis in Candidatus Scalindua japonica

Class: Nucleotide-sugar biosynthesis. Proteins placed by automatic annotation (unreviewed entries).

Sub-pathway: UDP-N-acetyl-alpha-D-glucosamine from N-acetyl-alpha-D-glucosamine 1-phosphate
Step 1 of 1: UDP-N-acetylglucosamine diphosphorylase (EC 2.7.7.23); glucosamine-1-phosphate N-acetyltransferase (EC 2.3.1.157). Genes: SCALIN_C22_0114 (A0A286TZW0)
  N-acetyl-alpha-D-glucosamine 1-phosphate + UTP + H(+) = UDP-N-acetyl-alpha-D-glucosamine + diphosphate [RHEA:13509]
  alpha-D-glucosamine 1-phosphate + acetyl-CoA = N-acetyl-alpha-D-glucosamine 1-phosphate + CoA + H(+) [RHEA:13725]
